Organism: Dictyostelium discoideum

Inferred computationally, by protein orthology, from the curated human pathway; names of forms and residue numbers follow that pathway's proteins.

Steps in order:

Step 1. L-homocysteine + L-serine => H2O + L,L-cystathionine
Inputs: HCYS + Ser
Outputs: H2O + L-Cystathionine
Takes place in: cytosol
Catalysed by: PXLP-K119-CBS tetramer, cystathionine beta-synthase activity (EC 4.2.1.22)
Where:
  HCYS = L-homocysteine zwitterion
  Ser = L-serine zwitterion
  L-Cystathionine = L-cystathionine dizwitterion
  PXLP-K119-CBS tetramer = complex of 4 PXLP-K119-CBS (cysB), 2 ferroheme
  PXLP-K119-CBS (cysB): with N6-pyridoxal phosphate-L-lysine at 119
  ferroheme = ferroheme b(2-)
References, PMID: 10052942, 11524006
Follows, from another pathway: AHCY:NAD+ tetramer hydrolyses AdoHcy
Next: step 2

Step 2. PXLP-K212-CTH cleaves L-Cystathionine
Inputs: H2O + L-Cystathionine
Outputs: L-Cys + NH4+ + 2OBUTA
Takes place in: cytosol
Catalysed by: PXLP-K212-CTH tetramer, cystathionine gamma-lyase activity (EC 4.4.1.1)
Where:
  L-Cys = L-cysteine zwitterion
  2OBUTA = 2-oxobutanoate
  PXLP-K212-CTH tetramer = complex of 4 PXLP-K212-CTH (cysA)
  PXLP-K212-CTH (cysA): with N6-pyridoxal phosphate-L-lysine at 212
References, PMID: 19261609, 10212249
Leads on, in another pathway, to: Cysteine is degraded to pyruvate and H2S; Excess cysteine yields lanthionine and H2S; CDO1:Fe2+ oxidises L-Cys to 3-Sulfinoalanine

Genes (2): cysA, cysB

These steps make up the pathway: Cysteine formation from homocysteine
Reactome R-DDI-1614603; GO: transsulfuration (GO:0019346)

Part of: Sulfur amino acid metabolism

References, PMID: 20817827, 15497768